5-phospho-alpha-D-ribose 1-diphosphate biosynthesis in Candidatus Ichthyocystis hellenicum

Class: Metabolic intermediate biosynthesis. Proteins placed by automatic annotation (unreviewed entries).

Sub-pathway: 5-phospho-alpha-D-ribose 1-diphosphate from D-ribose 5-phosphate (route I)
Step 1 of 1: ribose-phosphate diphosphokinase (EC 2.7.6.1). Genes: prs (Ark11_0198, A0A0S4M211)
  D-ribose 5-phosphate + ATP = 5-phospho-alpha-D-ribose 1-diphosphate + AMP + H(+) [RHEA:15609]
